EMBL GEMs Jeotgalicoccus marinus DSM 19772: Transport, Inner Membrane
Organism: Jeotgalicoccus marinus DSM 19772
69 reactions and 29 genes.
The model file names no subsystems; reactions are grouped by the subsystem or pathway that their identifiers have in BiGG, VMH, KEGG or MetaCyc, so a group may be only a fragment of its pathway.

1. 2-Acyl-sn-glycero-3-phosphatidate (n-C12:0) transporter via facilitated diffusion (periplasm) (2AGPA120tipp)
   2-dodecanoyl-sn-glycerol 3-phosphate [periplasm] -> 2-dodecanoyl-sn-glycerol 3-phosphate [cytosol]

2. 2-Acyl-sn-glycero-3-phosphatidate (n-C14:0) transporter via facilitated diffusion (periplasm) (2AGPA140tipp)
   2-tetradecanoyl-sn-glycerol 3-phosphate [periplasm] -> 2-tetradecanoyl-sn-glycerol 3-phosphate [cytosol]

3. 2-Acyl-sn-glycero-3-phosphatidate (n-C16:0) transporter via facilitated diffusion (periplasm) (2AGPA160tipp)
   2-hexadecanoyl-sn-glycerol 3-phosphate [periplasm] -> 2-hexadecanoyl-sn-glycerol 3-phosphate [cytosol]

4. 2-Acyl-sn-glycero-3-phosphatidate (n-C16:1) transporter via facilitated diffusion (periplasm) (2AGPA161tipp)
   2-hexadec-9-enoyl-sn-glycerol 3-phosphate [periplasm] -> 2-hexadec-9-enoyl-sn-glycerol 3-phosphate [cytosol]

5. 2-Acyl-sn-glycero-3-phosphatidate (n-C18:0) transporter via facilitated diffusion (periplasm) (2AGPA180tipp)
   2-octadecanoyl-sn-glycerol 3-phosphate [periplasm] -> 2-octadecanoyl-sn-glycerol 3-phosphate [cytosol]

6. 2-Acyl-sn-glycero-3-phosphatidate (n-C18:1) transporter via facilitated diffusion (periplasm) (2AGPA181tipp)
   2-octadec-11-enoyl-sn-glycerol 3-phosphate [periplasm] -> 2-octadec-11-enoyl-sn-glycerol 3-phosphate [cytosol]

7. 2-Acyl-sn-glycero-3-phosphoethanolamine (n-C12:0) transporter via facilitated diffusion (periplasm) (2AGPE120tipp)
   2-Acyl-sn-glycero-3-phosphoethanolamine (n-C12:0) [periplasm] -> 2-Acyl-sn-glycero-3-phosphoethanolamine (n-C12:0) [cytosol]

8. 2-Acyl-sn-glycero-3-phosphoethanolamine (n-C14:0) transporter via facilitated diffusion (periplasm) (2AGPE140tipp)
   2-Acyl-sn-glycero-3-phosphoethanolamine (n-C14:0) [periplasm] -> 2-Acyl-sn-glycero-3-phosphoethanolamine (n-C14:0) [cytosol]

9. 2-Acyl-sn-glycero-3-phosphoethanolamine (n-C14:1) transporter via facilitated diffusion (periplasm) (2AGPE141tipp)
   2-Acyl-sn-glycero-3-phosphoethanolamine (n-C14:1) [periplasm] -> 2-Acyl-sn-glycero-3-phosphoethanolamine (n-C14:1) [cytosol]

10. 2-Acyl-sn-glycero-3-phosphoethanolamine (n-C16:0) transporter via facilitated diffusion (periplasm) (2AGPE160tipp)
   2-Acyl-sn-glycero-3-phosphoethanolamine (n-C16:0) [periplasm] -> 2-Acyl-sn-glycero-3-phosphoethanolamine (n-C16:0) [cytosol]

11. 2-Acyl-sn-glycero-3-phosphoethanolamine (n-C18:0) transporter via facilitated diffusion (periplasm) (2AGPE180tipp)
   2-Acyl-sn-glycero-3-phosphoethanolamine (n-C18:0) [periplasm] -> 2-Acyl-sn-glycero-3-phosphoethanolamine (n-C18:0) [cytosol]

12. 2-Acyl-sn-glycero-3-phosphoethanolamine (n-C18:1) transporter via facilitated diffusion (periplasm) (2AGPE181tipp)
   2-Acyl-sn-glycero-3-phosphoethanolamine (n-C18:1) [periplasm] -> 2-Acyl-sn-glycero-3-phosphoethanolamine (n-C18:1) [cytosol]

13. 2-Acyl-sn-glycero-3-phosphoglycerol (n-C16:1) transporter via facilitated diffusion (periplasm) (2AGPG161tipp)
   2-Acyl-sn-glycero-3-phosphoglycerol (n-C16:1) [periplasm] -> 2-Acyl-sn-glycero-3-phosphoglycerol (n-C16:1) [cytosol]

14. Adenosine transport in via proton symport (periplasm) (ADNt2pp)
   Adenosine [periplasm] + H+ [periplasm] <-> Adenosine [cytosol] + H+ [cytosol]
   Genes: WP_026866168.1

15. L-arabinose transport via proton antiport (periplasm) (ARBt3ipp)
   L-Arabinose [cytosol] + H+ [periplasm] -> H+ [cytosol] + L-Arabinose [periplasm]
   Genes: WP_026865747.1

16. L-asparagine reversible transport via proton symport (periplasm) (ASNt2rpp)
   L-Asparagine [periplasm] + H+ [periplasm] <-> L-Asparagine [cytosol] + H+ [cytosol]

17. L-aspartate transport in via proton symport (periplasm) (ASPt2pp)
   L-Aspartate [periplasm] + H+ [periplasm] -> L-Aspartate [cytosol] + H+ [cytosol]
   Genes: WP_026866576.1

18. Benzoate transport in via proton symport (periplasm) (BZt1pp)
   H+ [periplasm] + Benzoate [periplasm] -> H+ [cytosol] + Benzoate [cytosol]
   Genes: WP_026865889.1

19. Calcium transport via ABC system (periplasm) (CA2abcpp), EC 3.6.3.8
   ATP [cytosol] + H2O [cytosol] + Calcium [periplasm] -> ADP [cytosol] + Calcium [cytosol] + H+ [cytosol] + Phosphate [cytosol]

20. Catechol transport via diffusion   periplasm (CATECHOLtpp)
   Catechol [periplasm] <-> Catechol [cytosol]

21. L-Cysteinylglycine (Cys-Gly) transport via ABC system (periplasm) (CGLYabcpp)
   ATP [cytosol] + H2O [cytosol] + Cys-Gly [periplasm] -> ADP [cytosol] + Cys-Gly [cytosol] + H+ [cytosol] + Phosphate [cytosol]
   Genes: WP_026866930.1 and WP_026866936.1 and WP_026866937.1 and WP_026867405.1 and WP_084145820.1

22. Cobalt transport out via proton antiporter (periplasm) (COBALTt4pp)
   Co2+ [cytosol] + H+ [periplasm] + Potassium [periplasm] -> H+ [cytosol] + Potassium [cytosol] + Co2+ [periplasm]

23. L-carnitine outward transport (H+ antiport) (CRNt2rpp)
   L-Carnitine [periplasm] + H+ [periplasm] <-> L-Carnitine [cytosol] + H+ [cytosol]

24. Cytosine transport in via proton symport (periplasm) (CSNt2pp)
   Cytosine [periplasm] + H+ [periplasm] -> Cytosine [cytosol] + H+ [cytosol]
   Genes: WP_026867014.1

25. L-cysteine export via ABC system (cytoplasm to periplasm) (CYSabc2pp), EC 3.6.3.21
   ATP [cytosol] + L-Cysteine [cytosol] + H2O [cytosol] -> ADP [cytosol] + H+ [cytosol] + Phosphate [cytosol] + L-Cysteine [periplasm]
   Genes: WP_026866913.1 and WP_084145756.1

26. Cytidine transport in via proton symport (periplasm) (CYTDt2pp)
   Cytidine [periplasm] + H+ [periplasm] <-> Cytidine [cytosol] + H+ [cytosol]
   Genes: WP_026866168.1

27. Deoxyadenosine transport in via proton symport (periplasm) (DADNt2pp)
   Deoxyadenosine [periplasm] + H+ [periplasm] -> Deoxyadenosine [cytosol] + H+ [cytosol]
   Genes: WP_026866168.1

28. Deoxycytidine transport in via proton symport (periplasm) (DCYTt2pp)
   Deoxycytidine [periplasm] + H+ [periplasm] -> Deoxycytidine [cytosol] + H+ [cytosol]
   Genes: WP_026866168.1

29. Deoxyuridine transport in via proton symport (periplasm) (DURIt2pp)
   Deoxyuridine [periplasm] + H+ [periplasm] -> Deoxyuridine [cytosol] + H+ [cytosol]
   Genes: WP_026866168.1

30. Iron (II) transport via ABC system (GTP) (periplasm) (FE2Gabcpp)
   GTP [cytosol] + H2O [cytosol] + Fe2+ [periplasm] -> Fe2+ [cytosol] + GDP [cytosol] + H+ [cytosol] + Phosphate [cytosol]
   Genes: WP_026866425.1

31. Iron (III) transport via ABC system (GTP) (periplasm) (FE3Gabcpp)
   GTP [cytosol] + H2O [cytosol] + Fe3+ [periplasm] -> Fe3+ [cytosol] + GDP [cytosol] + H+ [cytosol] + Phosphate [cytosol]
   Genes: WP_026866425.1

32. Sn-glycerol-3-phosphoethanolamine transport via ABC system (periplasm) (G3PIabcpp)
   ATP [cytosol] + H2O [cytosol] + Sn-Glycero-3-phospho-1-inositol [periplasm] -> ADP [cytosol] + Sn-Glycero-3-phospho-1-inositol [cytosol] + H+ [cytosol] + Phosphate [cytosol]

33. D-gluconate transport via proton symport, reversible (periplasm) (GLCNt2rpp)
   D-Gluconate [periplasm] + H+ [periplasm] <-> D-Gluconate [cytosol] + H+ [cytosol]
   Genes: WP_026866958.1

34. D-glucuronate transport via proton symport, reversible (periplasm) (GLCURt2rpp)
   D-Glucuronate [periplasm] + H+ [periplasm] <-> D-Glucuronate [cytosol] + H+ [cytosol]
   Genes: WP_026867696.1

35. L-glutamate transport via proton symport, reversible (periplasm) (GLUt2rpp)
   L-Glutamate [periplasm] + H+ [periplasm] <-> L-Glutamate [cytosol] + H+ [cytosol]
   Genes: WP_026866576.1

36. H2O transport via diffusion (periplasm) (H2Otpp)
   H2O [periplasm] <-> H2O [cytosol]
   Genes: none (spontaneous)

37. L-alanyl-L-glutamate transport in via proton symport (periplasm) (LALALGLUtpp)
   L-alanine-L-glutamate [periplasm] + H+ [periplasm] -> L-alanine-L-glutamate [cytosol] + H+ [cytosol]

38. Melibiose transport in via antiport (periplasm) (MELIBt3ipp)
   Melibiose [cytosol] + H+ [periplasm] -> H+ [cytosol] + Melibiose [periplasm]
   Genes: WP_026865747.1

39. Phosphatidate transport via ABC system (n-C12:0, periplasm) (PA120abcpp)
   ATP [cytosol] + H2O [cytosol] + 1,2-didodecanoyl-sn-glycerol 3-phosphate [cytosol] -> ADP [cytosol] + H+ [cytosol] + Phosphate [cytosol] + 1,2-didodecanoyl-sn-glycerol 3-phosphate [periplasm]
   Genes: WP_026867205.1 or WP_026867630.1

40. Phosphatidate transport via ABC system (n-C14:0, periplasm) (PA140abcpp)
   ATP [cytosol] + H2O [cytosol] + 1,2-ditetradecanoyl-sn-glycerol 3-phosphate [cytosol] -> ADP [cytosol] + H+ [cytosol] + Phosphate [cytosol] + 1,2-ditetradecanoyl-sn-glycerol 3-phosphate [periplasm]
   Genes: WP_026867205.1 or WP_026867630.1

41. Phosphatidate transport via ABC system (n-C16:0, periplasm) (PA160abcpp)
   ATP [cytosol] + H2O [cytosol] + 1,2-dihexadecanoyl-sn-glycerol 3-phosphate [cytosol] -> ADP [cytosol] + H+ [cytosol] + Phosphate [cytosol] + 1,2-dihexadecanoyl-sn-glycerol 3-phosphate [periplasm]
   Genes: WP_026867205.1 or WP_026867630.1

42. Phosphatidate transport via ABC system (n-C16:1, periplasm) (PA161abcpp)
   ATP [cytosol] + H2O [cytosol] + 1,2-dihexadec-9-enoyl-sn-glycerol 3-phosphate [cytosol] -> ADP [cytosol] + H+ [cytosol] + Phosphate [cytosol] + 1,2-dihexadec-9-enoyl-sn-glycerol 3-phosphate [periplasm]
   Genes: WP_026867205.1 or WP_026867630.1

43. Phosphatidate transport via ABC system (n-C18:0, periplasm) (PA180abcpp)
   ATP [cytosol] + H2O [cytosol] + 1,2-dioctadecanoyl-sn-glycerol 3-phosphate [cytosol] -> ADP [cytosol] + H+ [cytosol] + Phosphate [cytosol] + 1,2-dioctadecanoyl-sn-glycerol 3-phosphate [periplasm]
   Genes: WP_026867205.1 or WP_026867630.1

44. Phosphatidate transport via ABC system (n-C18:1, periplasm) (PA181abcpp)
   ATP [cytosol] + H2O [cytosol] + 1,2-dioctadec-11-enoyl-sn-glycerol 3-phosphate [cytosol] -> ADP [cytosol] + H+ [cytosol] + Phosphate [cytosol] + 1,2-dioctadec-11-enoyl-sn-glycerol 3-phosphate [periplasm]
   Genes: WP_026867205.1 or WP_026867630.1

45. Phosphatidylethanolamine transport via ABC system (n-C12:0, periplasm) (PE120abcpp)
   ATP [cytosol] + H2O [cytosol] + Phosphatidylethanolamine (didodecanoyl, n-C12:0) [cytosol] -> ADP [cytosol] + H+ [cytosol] + Phosphate [cytosol] + Phosphatidylethanolamine (didodecanoyl, n-C12:0) [periplasm]
   Genes: WP_026867205.1 or WP_026867630.1 or WP_035856786.1

46. Phosphatidylethanolamine transport via ABC system (n-C14:0, periplasm) (PE140abcpp)
   ATP [cytosol] + H2O [cytosol] + Phosphatidylethanolamine (ditetradecanoyl, n-C14:0) [cytosol] -> ADP [cytosol] + H+ [cytosol] + Phosphate [cytosol] + Phosphatidylethanolamine (ditetradecanoyl, n-C14:0) [periplasm]
   Genes: WP_026867205.1 or WP_026867630.1

47. Phosphatidylethanolamine transport via ABC system (n-C14:1, periplasm) (PE141abcpp)
   ATP [cytosol] + H2O [cytosol] + Phosphatidylethanolamine (ditetradec-7-enoyl, n-C14:1) [cytosol] -> ADP [cytosol] + H+ [cytosol] + Phosphate [cytosol] + Phosphatidylethanolamine (ditetradec-7-enoyl, n-C14:1) [periplasm]
   Genes: WP_026867205.1 or WP_026867630.1

48. Phosphatidylethanolamine transport via ABC system (n-C16:0, periplasm) (PE160abcpp)
   ATP [cytosol] + H2O [cytosol] + Phosphatidylethanolamine (dihexadecanoyl, n-C16:0) [cytosol] -> ADP [cytosol] + H+ [cytosol] + Phosphate [cytosol] + Phosphatidylethanolamine (dihexadecanoyl, n-C16:0) [periplasm]
   Genes: WP_026867205.1 or WP_026867630.1 or WP_035856786.1

49. Phosphatidylethanolamine transport via ABC system (n-C18:0, periplasm) (PE180abcpp)
   ATP [cytosol] + H2O [cytosol] + Phosphatidylethanolamine (dioctadecanoyl, n-C18:0) [cytosol] -> ADP [cytosol] + H+ [cytosol] + Phosphate [cytosol] + Phosphatidylethanolamine (dioctadecanoyl, n-C18:0) [periplasm]
   Genes: WP_026867205.1 or WP_026867630.1 or WP_035856786.1

50. Phosphatidylethanolamine transport via ABC system (n-C18:1, periplasm) (PE181abcpp)
   ATP [cytosol] + H2O [cytosol] + Phosphatidylethanolamine (dioctadec-11-enoyl, n-C18:1) [cytosol] -> ADP [cytosol] + H+ [cytosol] + Phosphate [cytosol] + Phosphatidylethanolamine (dioctadec-11-enoyl, n-C18:1) [periplasm]
   Genes: WP_026867205.1 or WP_026867630.1 or WP_035856786.1

51. Phosphatidylglycerol transport via ABC system (n-C16:1, periplasm) (PG161abcpp)
   ATP [cytosol] + H2O [cytosol] + Phosphatidylglycerol (dihexadec-9-enoyl, n-C16:1) [cytosol] -> ADP [cytosol] + H+ [cytosol] + Phosphate [cytosol] + Phosphatidylglycerol (dihexadec-9-enoyl, n-C16:1) [periplasm]
   Genes: WP_026867205.1 or WP_026867630.1

52. L-Prolinylglycine (Pro-Gly) transport via ABC system (periplasm) (PROGLYabcpp)
   ATP [cytosol] + H2O [cytosol] + L-Prolinylglycine [periplasm] -> ADP [cytosol] + H+ [cytosol] + Phosphate [cytosol] + L-Prolinylglycine [cytosol]
   Genes: WP_026866930.1 and WP_026866936.1 and WP_026866937.1 and WP_026867405.1 and WP_084145820.1

53. Putrescine transport via ABC system (periplasm) (PTRCabcpp), EC 3.6.3.31
   ATP [cytosol] + H2O [cytosol] + Putrescine [periplasm] -> ADP [cytosol] + H+ [cytosol] + Phosphate [cytosol] + Putrescine [cytosol]
   Genes: WP_026866824.1

54. L-serine reversible transport via proton symport (periplasm) (SERt2rpp)
   H+ [periplasm] + L-Serine [periplasm] <-> H+ [cytosol] + L-Serine [cytosol]

55. L-serine via sodium symport (periplasm) (SERt4pp)
   Sodium [periplasm] + L-Serine [periplasm] -> Sodium [cytosol] + L-Serine [cytosol]
   Genes: WP_026866948.1

56. Shikimate transport in via proton symport (periplasm) (SKMt2pp)
   H+ [periplasm] + Shikimate [periplasm] -> H+ [cytosol] + Shikimate [cytosol]
   Genes: WP_026866096.1

57. Spermidine transport out via proton antiport (periplasm) (SPMDt3pp)
   Spermidine [cytosol] + H+ [periplasm] -> H+ [cytosol] + Spermidine [periplasm]
   Genes: WP_026865856.1 and WP_026866252.1

58. Thymidine transport in via proton symport (periplasm) (THMDt2pp)
   H+ [periplasm] + Thymidine [periplasm] <-> H+ [cytosol] + Thymidine [cytosol]
   Genes: WP_026866168.1

59. L-threonine reversible transport via proton symport (periplasm) (THRt2rpp)
   H+ [periplasm] + L-Threonine [periplasm] <-> H+ [cytosol] + L-Threonine [cytosol]

60. L-threonine  via sodium symport (periplasm) (THRt4pp)
   Sodium [periplasm] + L-Threonine [periplasm] -> Sodium [cytosol] + L-Threonine [cytosol]
   Genes: WP_026866948.1

61. Uridine transport in via proton symport (periplasm) (URIt2pp)
   H+ [periplasm] + Uridine [periplasm] <-> H+ [cytosol] + Uridine [cytosol]
   Genes: WP_026866168.1

62. Xanthine transport in via proton symport (periplasm) (XANt2pp)
   H+ [periplasm] + Xanthine [periplasm] -> H+ [cytosol] + Xanthine [cytosol]
   Genes: WP_051220426.1

63. Xanthine reversible transport (periplasm) (XANtpp)
   Xanthine [periplasm] <-> Xanthine [cytosol]

64. D-arabinose transport via ABC system (periplasm) (DARBabcpp)
   ATP [cytosol] + H2O [cytosol] + D Arabinose [periplasm] -> ADP [cytosol] + H+ [cytosol] + Phosphate [cytosol] + D Arabinose [cytosol]

65. D-arabinose transport via proton antiport (periplasm) (DARBt3ipp)
   H+ [periplasm] + D Arabinose [cytosol] -> H+ [cytosol] + D Arabinose [periplasm]
   Genes: WP_026865747.1 or WP_026866699.1

66. Glutathione export via ABC system (cytoplasm to periplasm) (GTHRDabc2pp)
   ATP [cytosol] + Reduced glutathione [cytosol] + H2O [cytosol] -> ADP [cytosol] + H+ [cytosol] + Phosphate [cytosol] + Reduced glutathione [periplasm]
   Genes: WP_026866523.1 or (WP_026866913.1 and WP_084145756.1)

67. Reduced glutathione via ABC system (periplasm) (GTHRDabcpp)
   ATP [cytosol] + H2O [cytosol] + Reduced glutathione [periplasm] -> ADP [cytosol] + Reduced glutathione [cytosol] + H+ [cytosol] + Phosphate [cytosol]
   Genes: WP_026866803.1 and WP_026866935.1 and WP_026866936.1 and WP_026867405.1

68. Lactose transport via proton aniport (periplasm) (LCTSt3ipp)
   Lactose [cytosol] + H+ [periplasm] -> H+ [cytosol] + Lactose [periplasm]
   Genes: WP_026865747.1 or WP_026866939.1

69. Lactose transport via proton symport (periplasm) (LCTStpp)
   H+ [periplasm] + Lactose [periplasm] <-> H+ [cytosol] + Lactose [cytosol]

Genes: WP_026866168.1, WP_026865747.1, WP_026866576.1, WP_026865889.1, WP_026866930.1, WP_026866936.1, WP_026866937.1, WP_026867405.1, WP_084145820.1, WP_026867014.1, WP_026866913.1, WP_084145756.1, WP_026866699.1, WP_026866425.1, WP_026866958.1, WP_026867696.1, WP_026866523.1, WP_026866803.1, WP_026866935.1, WP_026866939.1, WP_026867205.1, WP_026867630.1, WP_035856786.1, WP_026866824.1, WP_026866948.1, WP_026866096.1, WP_026865856.1, WP_026866252.1, WP_051220426.1